RNA processing > RNA 3'-end processing > mRNA polyadenylation > Cleavage and Polyadenylation Specificity Factor (CPSF) complex
Hordeum vulgare, MapMan bin assignment (PLAZA 5.0)

Identifier: 16.3.1.2
Parent bin: RNA processing > RNA 3'-end processing > mRNA polyadenylation
Child terms with annotated genes: RNA processing > RNA 3'-end processing > mRNA polyadenylation > Cleavage and Polyadenylation Specificity Factor (CPSF) complex > component CPSF160/Yhh1 (1); RNA processing > RNA 3'-end processing > mRNA polyadenylation > Cleavage and Polyadenylation Specificity Factor (CPSF) complex > phosphatase component Ssu72 (1); RNA processing > RNA 3'-end processing > mRNA polyadenylation > Cleavage and Polyadenylation Specificity Factor (CPSF) complex > component CPSF100/Ydh1 (1); RNA processing > RNA 3'-end processing > mRNA polyadenylation > Cleavage and Polyadenylation Specificity Factor (CPSF) complex > nuclease component CPSF73-I (2); RNA processing > RNA 3'-end processing > mRNA polyadenylation > Cleavage and Polyadenylation Specificity Factor (CPSF) complex > nuclease component CPSF73-II (1); RNA processing > RNA 3'-end processing > mRNA polyadenylation > Cleavage and Polyadenylation Specificity Factor (CPSF) complex > component CPSF30/Yth1 (1); RNA processing > RNA 3'-end processing > mRNA polyadenylation > Cleavage and Polyadenylation Specificity Factor (CPSF) complex > component Fip1 (1); RNA processing > RNA 3'-end processing > mRNA polyadenylation > Cleavage and Polyadenylation Specificity Factor (CPSF) complex > component Pfs2/FY (1); RNA processing > RNA 3'-end processing > mRNA polyadenylation > Cleavage and Polyadenylation Specificity Factor (CPSF) complex > ubiquitin ligase component PQT3/MPE1 (1); RNA processing > RNA 3'-end processing > mRNA polyadenylation > Cleavage and Polyadenylation Specificity Factor (CPSF) complex > component Symplekin/Pta1 (2)

RNA processing > RNA 3'-end processing > mRNA polyadenylation > Cleavage and Polyadenylation Specificity Factor (CPSF) complex > component CPSF160/Yhh1 (1):
Horvu_MOREX_2H01G070600

RNA processing > RNA 3'-end processing > mRNA polyadenylation > Cleavage and Polyadenylation Specificity Factor (CPSF) complex > phosphatase component Ssu72 (1):
- Horvu_MOREX_5H01G202900

RNA processing > RNA 3'-end processing > mRNA polyadenylation > Cleavage and Polyadenylation Specificity Factor (CPSF) complex > component CPSF100/Ydh1 (1):
- Horvu_MOREX_5H01G643100

RNA processing > RNA 3'-end processing > mRNA polyadenylation > Cleavage and Polyadenylation Specificity Factor (CPSF) complex > nuclease component CPSF73-I (2):
- Horvu_MOREX_5H01G526600
- Horvu_MOREX_5H01G738800

RNA processing > RNA 3'-end processing > mRNA polyadenylation > Cleavage and Polyadenylation Specificity Factor (CPSF) complex > nuclease component CPSF73-II (1):
Horvu_MOREX_5H01G345600

RNA processing > RNA 3'-end processing > mRNA polyadenylation > Cleavage and Polyadenylation Specificity Factor (CPSF) complex > component CPSF30/Yth1 (1):
- Horvu_MOREX_7H01G630100

RNA processing > RNA 3'-end processing > mRNA polyadenylation > Cleavage and Polyadenylation Specificity Factor (CPSF) complex > component Fip1 (1):
- Horvu_MOREX_4H01G058800

RNA processing > RNA 3'-end processing > mRNA polyadenylation > Cleavage and Polyadenylation Specificity Factor (CPSF) complex > component Pfs2/FY (1):
- Horvu_MOREX_5H01G454200

RNA processing > RNA 3'-end processing > mRNA polyadenylation > Cleavage and Polyadenylation Specificity Factor (CPSF) complex > ubiquitin ligase component PQT3/MPE1 (1):
- Horvu_MOREX_6H01G391200

RNA processing > RNA 3'-end processing > mRNA polyadenylation > Cleavage and Polyadenylation Specificity Factor (CPSF) complex > component Symplekin/Pta1 (2):
Horvu_MOREX_3H01G383600, Horvu_MOREX_2H01G087200
